Target: Mt3
Organism: Mus musculus (translated from human by orthology)
Evidence: text mining, prediction, high-throughput screens or automatic expansion of pathway diagrams; not curated as such by hand
Identifier: P28184
Protein name: Metallothionein-3

Text-mined or predicted regulation:
- Mtf1 (Metal regulatory transcription factor 1) induces transcription of Mt3 [ExTRI; PMID 21303554]
- Transcription factors without a cited paper, each regulates transcription of Mt3: E2f4, Myc [RegNetwork, TRED, DoRothEA confidence D]; Egr1, Tfap2c [PAZAR, DoRothEA confidence D]